A KEGG organism pathway
Organism: Limosilactobacillus portuensis (Prokaryotes > Bacteria > Bacilli > Limosilactobacillus)
The steps and any description are KEGG's general ones. This genome's genes are matched to them by orthology.

## Reactions
* D-Glucarate <=> 5-Dehydro-4-deoxy-D-glucarate. D-Glucarate <=> 5-Dehydro-4-deoxy-D-glucarate + H2O (R02752, EC 4.2.1.40). Catalysed by glucarate dehydratase: PRK60_08955.
* D-Glucarate <=> 2-Dehydro-3-deoxy-D-glucarate. D-Glucarate <=> 2-Dehydro-3-deoxy-D-glucarate + H2O (R08056, EC 4.2.1.40). Catalysed by glucarate dehydratase: PRK60_08955.

## Compounds on the reference map, across all species
Pyruvate; 2-Oxoglutarate; UDP-glucose; Ascorbate; GDP-mannose; myo-Inositol; UDP-glucuronate; D-Glucuronate; D-Arabinose; D-Xylulose 5-phosphate; L-Arabinose; D-Galacturonate; 2,5-Dioxopentanoate; L-Arabinonate; D-Tagaturonate; UDP-D-galacturonate; 3-Dehydro-L-gulonate; D-Arabinono-1,4-lactone; 5-Dehydro-4-deoxy-D-glucarate; 2-Dehydro-3-deoxy-L-arabinonate; L-Gulonate; D-Glucarate; D-Arabinonate; D-Galactarate; L-Gulono-1,4-lactone; Monodehydroascorbate; L-Ribulose 5-phosphate; L-Arabinono-1,4-lactone; L-Galactono-1,4-lactone; 2-Hydroxy-3-oxopropanoate; Threonate; L-Galactose; GDP-L-galactose; D-Glucuronolactone; beta-D-Glucuronoside; 3-Dehydro-L-threonate; L-xylo-Hexulonolactone; L-Xylulose 5-phosphate; 2-Dehydro-3-deoxy-D-xylonate; 2-Dehydro-3-deoxy-D-glucarate; 1-Phospho-alpha-D-galacturonate; (4R,5S)-4,5,6-Trihydroxy-2,3-dioxohexanoate; D-Glucuronate 1-phosphate; L-Xylonate; L-Lyxonate; Dehydroascorbate; Dehydro-D-arabinono-1,4-lactone; 3-Dehydro-L-gulonate 6-phosphate; L-Gulose; L-Gulose 1-phosphate; GDP-L-gulose; beta-L-Galactose 1-phosphate; L-Galactonate; L-Ascorbate 6-phosphate; D-Galactaro-1,5-lactone; D-Galactaro-1,4-lactone; L-Galactono-1,5-lactone

This pathway is Ascorbate and aldarate metabolism - Limosilactobacillus portuensis.
KEGG pathway lpor00053
Class: Metabolism > Carbohydrate metabolism

## Related pathways
* Citrate cycle (TCA cycle); Pentose and glucuronate interconversions; Fructose and mannose metabolism; Amino sugar and nucleotide sugar metabolism; Glyoxylate and dicarboxylate metabolism
